# Styrene degradation - Paracoccus aminophilus
KEGG pathway pami00643
Organism: Paracoccus aminophilus (Prokaryotes > Bacteria > Alphaproteobacteria > Paracoccus)
Genes are placed on KEGG's reference pathway by orthology. The organism may not use every step.
Class: Metabolism > Xenobiotics biodegradation and metabolism

Reactions:
Acrylamide => Acrylic acid. Acrylic acid + Ammonia <=> Acrylamide + H2O (R05551, EC 3.5.1.4). Catalysed by amidase: JCM7686_1418, JCM7686_pAMI4p036.
3-Vinylcatechol => 2-Hydroxy-6-oxoocta-2,4,7-trienoate. 3-Vinylcatechol + Oxygen <=> 2-Hydroxy-6-oxoocta-2,4,7-trienoate (R05404, EC 1.13.11.2). Catalysed by catechol 2,3-dioxygenase: JCM7686_0927.
2-Phenylacetamide => Phenylacetic acid. 2-Phenylacetamide + H2O <=> Phenylacetic acid + Ammonia (R02540, EC 3.5.1.4). Catalysed by amidase: JCM7686_1418, JCM7686_pAMI4p036.
